MapMan bin: RNA processing > RNA modification > adenosine deamination > TAD2-TAD3 tRNA adenosine deaminase complex > component TAD2
Species: Magnolia biondii
Database: MapMan bin assignment (PLAZA 5.0)
Identifier: 16.5.1.2.1
Parent bin: RNA processing > RNA modification > adenosine deamination > TAD2-TAD3 tRNA adenosine deaminase complex

Genes assigned to this bin (2):
- MBI19_g15084_MAGBIO
- MBI19_g45101_MAGBIO
